Tetrahydrofolate biosynthesis in Ruminiclostridium herbifermentans

Class: Cofactor biosynthesis. Proteins placed by automatic annotation (unreviewed entries).

Sub-pathway: 2-amino-4-hydroxy-6-hydroxymethyl-7,8-dihydropteridine diphosphate from 7,8-dihydroneopterin triphosphate
Step 3 of 4: dihydroneopterin aldolase (EC 4.1.2.25). Genes: folB (EHE19_009650, A0A4U7JIT5)
  7,8-dihydroneopterin = 6-hydroxymethyl-7,8-dihydropterin + glycolaldehyde [RHEA:10540]
Step 4 of 4: 2-amino-4-hydroxy-6-hydroxymethyldihydropteridine diphosphokinase (EC 2.7.6.3). Genes: folK (EHE19_009655, A0A4U7JIU8)
  6-hydroxymethyl-7,8-dihydropterin + ATP = (7,8-dihydropterin-6-yl)methyl diphosphate + AMP + H(+) [RHEA:11412]

Sub-pathway: 7,8-dihydrofolate from 2-amino-4-hydroxy-6-hydroxymethyl-7,8-dihydropteridine diphosphate and 4-aminobenzoate
Step 1 of 2: dihydropteroate synthase (EC 2.5.1.15). Genes: folP (EHE19_009645, A0A4U7JN49)
  (7,8-dihydropterin-6-yl)methyl diphosphate + 4-aminobenzoate = 7,8-dihydropteroate + diphosphate [RHEA:19949]

Sub-pathway: 5,6,7,8-tetrahydrofolate from 7,8-dihydrofolate
Step 1 of 1: dihydrofolate reductase (EC 1.5.1.3). Genes: EHE19_013255 (A0A4U7JFT9)
  (6S)-5,6,7,8-tetrahydrofolate + NADP(+) = 7,8-dihydrofolate + NADPH + H(+) [RHEA:15009]
